Cell cycle organisation > cell cycle control > regulation > key regulator (RBR)
Brachypodium distachyon, MapMan bin assignment (PLAZA 5.0)

Identifier: 13.1.2.2
Parent bin: Cell cycle organisation > cell cycle control > regulation

Genes assigned to this bin (2):
- LOC100826156 (retinoblastoma-related protein 1)
- LOC100844602 (retinoblastoma-related protein 2)
